# Cfap206
Organism: Mus musculus (translated from human by orthology)
Evidence: text mining, prediction, high-throughput screens or automatic expansion of pathway diagrams; not curated as such by hand
Identifier: Q6PE87
Protein name: Cilia- and flagella-associated protein 206

Text-mined or predicted regulation:
1. E2f4 (Transcription factor E2F4) regulates transcription of Cfap206 [HTRIdb, PAZAR, DoRothEA confidence D; PMID 17531812]
2. Transcription factors without a cited paper, each regulates transcription of Cfap206: Esr1, Ets1, Foxa1, Gata3, Stat1, Tfap2c [PAZAR, DoRothEA confidence D]